5-aminoimidazole ribonucleotide biosynthesis I

Organism: Phaseolus vulgaris
Source: CommonbeanCyc enzyme list, placed on PMN pathways by enzyme name (computationally predicted pathway/genome database)

Identifier: PWY-6121
Pathway class: 5-Aminoimidazole Ribonucleotide Biosynthesis
Part of: superpathway of purine nucleotides de novo biosynthesis I
Linked pathways: glycine -> glycine biosynthesis I; 5-amino-1-(5-phospho-β-D-ribosyl)imidazole -> inosine-5'-phosphate biosynthesis I
Evidence in the reference record: experimental

Summary (from the reference record of this pathway):
5-amino-1-(5-phospho-β-D-ribosyl)imidazole (AIR) is a key intermediate in the biosynthesis of purine nocleotides and thiamine. It is synthesized from 5-phospho-α-D-ribose 1-diphosphate (PRPP) in 5 steps, catalyzed by the enzymes amidophosphoribosyl transferase, phosphoribosylamine-glycine ligase, phosphoribosylglycinamide formyltransferase, phosphoribosylformylglycinamide synthetase and phosphoribosylformylglycinamide cyclo-ligase. The pathway is highly conserved among organisms, but its regulation and the organization of the genes encoding the enzymes vary. Regulation of the pathway has been well studied in microbes such as Escherichia coli, Bacillus subtilis and Saccharomyces cerevisiae, but little is known about its regulation in higher eukaryotes [PMID 8938402]. Some organisms, such as the mycoplasmas, do not biosynthesize purine and pyrimidine bases de novo and must rely on salvage pathways [PMID 11737647].

Steps:
1. 5-phospho-α-D-ribose 1-diphosphate + L-glutamine + H2O => 5-phospho-β-D-ribosylamine + diphosphate + L-glutamate (EC 2.4.2.14; PRPPAMIDOTRANS-RXN)
   enzyme: amidophosphoribosyltransferase, encoded by Phvul.011G170200, Phvul.009G002200, Phvul.011G103800
2. 5-phospho-β-D-ribosylamine + ATP + glycine => H+ + ADP + phosphate + N1-(5-phospho-β-D-ribosyl)glycinamide (EC 6.3.4.13; GLYRIBONUCSYN-RXN)
   no enzyme is linked to this step in the database
3. an N10-formyltetrahydrofolate + N1-(5-phospho-β-D-ribosyl)glycinamide => a tetrahydrofolate + N2-formyl-N1-(5-phospho-β-D-ribosyl)glycinamide + H+ (EC 2.1.2.2; GART-RXN)
   enzyme: phosphoribosylglycinamide formyltransferase, encoded by Phvul.002G266400, Phvul.001G115300
4. ATP + N2-formyl-N1-(5-phospho-β-D-ribosyl)glycinamide + L-glutamine + H2O => H+ + L-glutamate + ADP + phosphate + 2-(formamido)-N1-(5-phospho-β-D-ribosyl)acetamidine (EC 6.3.5.3; FGAMSYN-RXN)
   enzyme: phosphoribosylformylglycinamide synthetase, encoded by Phvul.001G234500, Phvul.009G004700
5. ATP + 2-(formamido)-N1-(5-phospho-β-D-ribosyl)acetamidine => H+ + ADP + phosphate + 5-amino-1-(5-phospho-β-D-ribosyl)imidazole (EC 6.3.3.1; AIRS-RXN)
   enzyme: phosphoribosylformylglycinamide cyclo-ligase, encoded by Phvul.002G273500

Genes (8): Phvul.011G170200, Phvul.009G002200, Phvul.011G103800, Phvul.002G266400, Phvul.001G115300, Phvul.001G234500, Phvul.009G004700, Phvul.002G273500
